Phenylacetate degradation in Petrimonas mucosa

Class: Aromatic compound metabolism. Proteins placed by automatic annotation (unreviewed entries).

Member: phenylacetate--CoA ligase (EC 6.2.1.30). Genes: ING2E5A_2684 (A0A1G4GA95)
  2-phenylacetate + ATP + CoA = phenylacetyl-CoA + AMP + diphosphate [RHEA:20956]
